Organism: Bombilactobacillus mellis. Proteins placed by automatic annotation (unreviewed entries).

Sub-pathway: UMP from uracil
Step 1 of 1: uracil phosphoribosyltransferase (EC 2.4.2.9). Genes: upp (JG29_10700, A0A0F4KRP9)
  UMP + diphosphate = 5-phospho-alpha-D-ribose 1-diphosphate + uracil [RHEA:13017]

Sub-pathway: UMP from uridine
Step 1 of 1: uridine/cytidine kinase (EC 2.7.1.48). Genes: udk (JG29_06030, A0A0F4KSW8)
  uridine + ATP = UMP + ADP + H(+) [RHEA:16825]
  cytidine + ATP = CMP + ADP + H(+) [RHEA:24674]

Pathway: UMP biosynthesis via salvage pathway (pyrimidine metabolism) in Bombilactobacillus mellis.
